MapMan bin: Protein translocation > chloroplast > outer envelope insertion system
Species: Physcomitrium patens
Database: MapMan bin assignment (MapMan store resource 542)
Identifier: 23.1.1
Parent bin: Protein translocation > chloroplast
Child terms with annotated genes: Protein translocation > chloroplast > outer envelope insertion system > chaperone (AKR2) (4)

Protein translocation > chloroplast > outer envelope insertion system > chaperone (AKR2) (4):
pp3c8_5560v3.1, pp3c8_5610v3.1, pp3c8_5700v3.1, pp3c8_5730v3.1
